Organism: Melghirimyces profundicolus. Proteins placed by automatic annotation (unreviewed entries).

Sub-pathway: D-fructose 6-phosphate from N-acetylneuraminate
Step 5 of 5: glucosamine-6-phosphate deaminase (EC 3.5.99.6). Genes: nagB (C8P63_11679, A0A2T6BR14)
  alpha-D-glucosamine 6-phosphate + H2O = beta-D-fructose 6-phosphate + NH4(+) [RHEA:12172]

Pathway: N-acetylneuraminate degradation (amino-sugar metabolism) in Melghirimyces profundicolus.
